assimilatory sulfate reduction II in Hypericibacter adhaerens
Subsystem of Hypericibacter-adhaerens (paromita98/RECONSTRUCTION-OF-GENOME-SCALE-METABOLIC-MODEL), a genome-scale metabolic model of Hypericibacter adhaerens. It holds 4 reactions and 2 genes.

1. ATP:sulfate adenylyltransferase, EC 2.7.7.4
   ATP + Sulfate <=> PPi + APS  (cytosol)
   Genes: NZ_CP042582_1_3098062_3096227 and NZ_CP042582_1_3098901_3098113
   KEGG R00529; MetaNetX MNXR104240

2. AMP,sulfite:glutathione-disulfide oxidoreductase (adenosine-5'-phosphosulfate-forming), EC 1.8.4.9
   2 GSH + APS => H+ + Oxidized glutathione + AMP + Sulfite  (cytosol)
   KEGG R05717; MetaNetX MNXR100441

3. sulphite reductase, EC 1.8.7.1
   6 H+ + Sulfite + 6 Reducedferredoxin => 3 H2O + H2S + 6 Oxidizedferredoxin  (cytosol)

4. ATP:selenate adenylyltransferase, EC 2.7.7.4
   ATP + Selenate => PPi + H+ + Adenylylselenate  (cytosol)
   Genes: NZ_CP042582_1_3098062_3096227 and NZ_CP042582_1_3098901_3098113
   KEGG R04929; MetaNetX MNXR109227

Genes: NZ_CP042582_1_3098062_3096227, NZ_CP042582_1_3098901_3098113